Tetrahydrofolate interconversion in Anaerococcus nagyae

Class: One-carbon metabolism. Proteins placed by automatic annotation (unreviewed entries).

Member: glycine hydroxymethyltransferase (EC 2.1.2.1). Genes: glyA (DXA39_05020, A0A3E2TIM3)
  (6R)-5,10-methylene-5,6,7,8-tetrahydrofolate + glycine + H2O = (6S)-5,6,7,8-tetrahydrofolate + L-serine [RHEA:15481]
Member: formate--tetrahydrofolate ligase (EC 6.3.4.3). Genes: fhs (DXA39_05355, A0A3E2TIX8)
  (6S)-5,6,7,8-tetrahydrofolate + formate + ATP = (6R)-10-formyltetrahydrofolate + ADP + phosphate [RHEA:20221]
